# Protein homeostasis > autophagy > nucleation complexes > complex-I component ATG14

Organism: Brassica rapa
Source: MapMan bin assignment (PLAZA 5.0)

Genes assigned to this bin (2):
- BraA09t38581Z
- BraA07t31838Z

Identifier: 19.3.2.5
Parent bin: Protein homeostasis > autophagy > nucleation complexes
